# F7F9I0
Organism: Rattus norvegicus (translated from human by orthology)
Evidence: text mining, prediction, high-throughput screens or automatic expansion of pathway diagrams; not curated as such by hand
Identifier: F7F9I0

Text-mined or predicted regulation:
- A6HC66 induces transcription of F7F9I0 [ExTRI; PMID 19726677, 24421387]
- Transcription factors without a cited paper, each regulates transcription of F7F9I0: A0A8I5ZMQ8 [ENCODE-proximal, PAZAR, DoRothEA confidence D]; Esr1, Ets1, Foxa1, Foxp1, Mitf, Prdm14, Tfap2c [PAZAR, DoRothEA confidence D]